Lipid metabolism > lipid degradation > fatty acid degradation > glyoxylate cycle
Physcomitrium patens, MapMan bin assignment (PLAZA 5.0)

Identifier: 5.7.3.6
Parent bin: Lipid metabolism > lipid degradation > fatty acid degradation
Child terms with annotated genes: Lipid metabolism > lipid degradation > fatty acid degradation > glyoxylate cycle > citrate synthase (2); Lipid metabolism > lipid degradation > fatty acid degradation > glyoxylate cycle > aconitase (4); Lipid metabolism > lipid degradation > fatty acid degradation > glyoxylate cycle > isocitrate lyase (2); Lipid metabolism > lipid degradation > fatty acid degradation > glyoxylate cycle > malate synthase (1); Lipid metabolism > lipid degradation > fatty acid degradation > glyoxylate cycle > peroxisomal NAD-dependent malate dehydrogenase (2); Lipid metabolism > lipid degradation > fatty acid degradation > glyoxylate cycle > acetate-malate shunt (1)

Lipid metabolism > lipid degradation > fatty acid degradation > glyoxylate cycle > citrate synthase (2):
- LOC112275853 (citrate synthase 3, peroxisomal)
- LOC112289638 (citrate synthase 3, peroxisomal)

Lipid metabolism > lipid degradation > fatty acid degradation > glyoxylate cycle > aconitase (4):
- LOC112279919 (aconitate hydratase 3, mitochondrial)
- LOC112286643 (putative aconitate hydratase, cytoplasmic)
- LOC112292378 (putative aconitate hydratase, cytoplasmic)
- LOC112292402 (putative aconitate hydratase, cytoplasmic)

Lipid metabolism > lipid degradation > fatty acid degradation > glyoxylate cycle > isocitrate lyase (2):
LOC112284299, LOC112284910

Lipid metabolism > lipid degradation > fatty acid degradation > glyoxylate cycle > malate synthase (1):
- LOC112273017 (malate synthase, glyoxysomal)

Lipid metabolism > lipid degradation > fatty acid degradation > glyoxylate cycle > peroxisomal NAD-dependent malate dehydrogenase (2):
LOC112283037, LOC112288564

Lipid metabolism > lipid degradation > fatty acid degradation > glyoxylate cycle > acetate-malate shunt (1):
- LOC112286775 (acetate--CoA ligase CCL3)
